Organism: Trochodendron aralioides
Source: MapMan bin assignment (PLAZA 5.0)

Genes assigned to this bin (1):
- TAR629G1399

MapMan bin: RNA biosynthesis > RNA polymerase I-dependent transcription > transcription initiation factor (CCG/MEE12)
Identifier: 15.2.3
Parent bin: RNA biosynthesis > RNA polymerase I-dependent transcription
